AGORA2 Acidobacterium ailaaui PMMR2: Vitamin B12 metabolism
Organism: Acidobacterium ailaaui PMMR2
11 reactions and 2 genes.

- ATP + Cobinamide + H+ <-> Adenosyl cobinamide + triphosphate(5-) in the cytosol. Cobinamide adenyltransferase (EC 2.5.1.17), encoded by N655_RS0105100.
- Adenosyl cobinamide + GTP -> Adenosyl cobinamide phosphate + GDP + H+ in the cytosol. Adenosyl cobinamide kinase (GTP) (EC 2.7.1.156), no gene assigned.
- Adenosyl cobinamide phosphate + GTP + H+ -> Adenosine-GDP-cobinamide + Diphosphate in the cytosol. Adenosyl cobinamide phosphate guanyltransferase (EC 2.7.1.156), no gene assigned.
- Adenosine-GDP-cobinamide + N1-(alpha-D-ribosyl)-5,6-dimethylbenzimidazole -> Adenosylcobalamin + GMP + H+ in the cytosol. Adenosylcobalamin 5-phosphate synthase (EC 3.1.3.73), no gene assigned.
- 2 S-Adenosyl-L-methionine + Coproporphyrinogen III -> 2 CO2 + 2 5-Deoxyadenosine + 2 L-methionine + Protoporphyrinogen IX in the cytosol. Oxygen Independent coproporphyrinogen-III oxidase (EC 1.3.99.22), no gene assigned.
- ATP + Cob(I)yrinate a,c diamide + H+ -> Adenosyl cobyrinate diamide + triphosphate(5-) in the cytosol. cob(I)yrinic acid a,c-diamide adenosyltransferase (EC 2.5.1.17), encoded by N655_RS0105100.
- N1-(5-Phospho-alpha-D-ribosyl)-5,6-dimethylbenzimidazole + H2O -> phosphate + N1-(alpha-D-ribosyl)-5,6-dimethylbenzimidazole in the cytosol. alpha-ribazole 5-phosphate phosphatase (EC 3.1.3.-), no gene assigned.
- S-Adenosyl-L-methionine + Uroporphyrinogen III <-> S-Adenosyl-L-homocysteine + H+ + Precorrin 1 in the cytosol. S adenosyl L methionine uroporphyrinogen III C methyltransferase, encoded by N655_RS16640.
- S-Adenosyl-L-methionine + Precorrin 1 <-> S-Adenosyl-L-homocysteine + dihydrosirohydrochlorin in the cytosol. S adenosyl L methionine precorrin 1 C methyltransferase, encoded by N655_RS16640.
- dihydrosirohydrochlorin + NAD+ -> H+ + NADH + sirohydrochlorin in the cytosol. sirohydrochlorin dehydrogenase (NAD) (EC 1.3.1.76, 2.1.1.107), no gene assigned.
- Fe2+ + sirohydrochlorin -> 3 H+ + Siroheme in the cytosol. sirohydrochlorin ferrochelatase (EC 2.1.1.107, 1.3.1.76, 4.99.1.4), no gene assigned.

Genes: N655_RS0105100, N655_RS16640